Pathway: Alanine, aspartate and glutamate metabolism - Ectopseudomonas mendocina ymp
KEGG pathway pmy00250
Organism: Ectopseudomonas mendocina ymp (Prokaryotes > Bacteria > other Gammaproteobacteria > Ectopseudomonas)
Genes are placed on KEGG's reference pathway by orthology. The organism may not use every step.
Class: Metabolism > Amino acid metabolism

[Reactions]
4-Aminobutanoate <=> Succinate semialdehyde. 4-Aminobutanoate + 2-Oxoglutarate <=> Succinate semialdehyde + L-Glutamate (R01648, EC 2.6.1.19). Catalysed by 5-aminovalerate/4-aminobutyrate aminotransferase: Pmen_0232.
Succinate semialdehyde => Succinate. Succinate semialdehyde + NAD+ + H2O <=> Succinate + NADH + H+ (R00713, EC 1.2.1.16). Catalysed by succinate-semialdehyde dehydrogenase / glutarate-semialdehyde dehydrogenase: Pmen_3441, Pmen_0231.
Succinate semialdehyde => Succinate. Succinate semialdehyde + NADP+ + H2O <=> Succinate + NADPH + H+ (R00714, EC 1.2.1.16, 1.2.1.79). Catalysed by succinate-semialdehyde dehydrogenase / glutarate-semialdehyde dehydrogenase: Pmen_3441, Pmen_0231.
L-Glutamate <=> Ammonia + 2-Oxoglutarate. L-Glutamate + NAD+ + H2O <=> 2-Oxoglutarate + Ammonia + NADH + H+ (R00243, EC 1.4.1.2). Catalysed by glutamate dehydrogenase: Pmen_2928.
L-Glutamate <=> Ammonia + 2-Oxoglutarate. L-Glutamate + NADP+ + H2O <=> 2-Oxoglutarate + Ammonia + NADPH + H+ (R00248, EC 1.4.1.13, 1.4.1.4). Catalysed by glutamate dehydrogenase (NADP+): Pmen_1771; glutamate synthase (NADPH) large chain: Pmen_0550; glutamate synthase (NADPH) small chain: Pmen_0551.
L-Glutamine + 2-Oxoglutarate => L-Glutamate. 2 L-Glutamate + NADP+ <=> L-Glutamine + 2-Oxoglutarate + NADPH + H+ (R00114, EC 1.4.1.13). Catalysed by glutamate synthase (NADPH) large chain: Pmen_0550; glutamate synthase (NADPH) small chain: Pmen_0551.
L-Glutamate => L-Glutamine. ATP + L-Glutamate + Ammonia <=> ADP + Orthophosphate + L-Glutamine (R00253, EC 6.3.1.2). Catalysed by glutamine synthetase: Pmen_4140, Pmen_0341, Pmen_2858, Pmen_0342, Pmen_0676, Pmen_3468, Pmen_2634, Pmen_4366, Pmen_4525.
L-Glutamine => Ammonia + L-Glutamate. L-Glutamine + H2O <=> L-Glutamate + Ammonia (R00256, EC 3.5.1.2, 6.3.5.5). Catalysed by glutaminase: Pmen_0139; carbamoyl-phosphate synthase large subunit: Pmen_3620; carbamoyl-phosphate synthase small subunit: Pmen_3621.
L-Glutamine => Carbamoyl phosphate. 2 ATP + L-Glutamine + HCO3- + H2O <=> 2 ADP + Orthophosphate + L-Glutamate + Carbamoyl phosphate (R00575, EC 6.3.5.5). Catalysed by carbamoyl-phosphate synthase large subunit: Pmen_3620; carbamoyl-phosphate synthase small subunit: Pmen_3621.
2-Oxoglutaramate => 2-Oxoglutarate. 2-Oxoglutaramate + H2O <=> 2-Oxoglutarate + Ammonia (R00269, EC 3.5.1.3). Catalysed by omega-amidase: Pmen_3494.
L-Glutamine => D-Glucosamine 6-phosphate. L-Glutamine + D-Fructose 6-phosphate <=> L-Glutamate + D-Glucosamine 6-phosphate (R00768, EC 2.6.1.16). Catalysed by glutamine---fructose-6-phosphate transaminase (isomerizing): Pmen_4602.
L-Glutamine => 5-Phosphoribosylamine. 5-Phosphoribosylamine + Diphosphate + L-Glutamate <=> L-Glutamine + 5-Phospho-alpha-D-ribose 1-diphosphate + H2O (R01072, EC 2.4.2.14). Catalysed by amidophosphoribosyltransferase: Pmen_2711.
(S)-1-Pyrroline-5-carboxylate <=> L-Glutamate. (S)-1-Pyrroline-5-carboxylate + NAD+ + 2 H2O <=> L-Glutamate + NADH + H+ (R00707, EC 1.2.1.88). Catalysed by RHH-type transcriptional regulator, proline utilization regulon repressor / proline dehydrogenase / delta 1-pyrroline-5-carboxylate dehydrogenase: Pmen_1110.
(S)-1-Pyrroline-5-carboxylate <=> L-Glutamate. (S)-1-Pyrroline-5-carboxylate + NADP+ + 2 H2O <=> L-Glutamate + NADPH + H+ (R00708, EC 1.2.1.88). Catalysed by RHH-type transcriptional regulator, proline utilization regulon repressor / proline dehydrogenase / delta 1-pyrroline-5-carboxylate dehydrogenase: Pmen_1110.
L-Alanine <=> Pyruvate. L-Alanine + 2-Oxoglutarate <=> Pyruvate + L-Glutamate (R00258, EC 2.6.1.2). Catalysed by alanine-synthesizing transaminase: Pmen_2522.
Pyruvate => L-Alanine. L-Alanine + NAD+ + H2O <=> Pyruvate + Ammonia + NADH + H+ (R00396, EC 1.4.1.1). Catalysed by alanine dehydrogenase: Pmen_0473.
2-Oxosuccinamate => Oxaloacetate. 2-Oxosuccinamate + H2O <=> Oxaloacetate + Ammonia (R00348, EC 3.5.1.3). Catalysed by omega-amidase: Pmen_3494.
L-Aspartate <=> Oxaloacetate. L-Aspartate + 2-Oxoglutarate <=> Oxaloacetate + L-Glutamate (R00355, EC 2.6.1.1). Catalysed by aspartate aminotransferase: Pmen_3114.
L-Aspartate => Oxaloacetate. L-Aspartate + H2O + Oxygen <=> Oxaloacetate + Ammonia + Hydrogen peroxide (R00357, EC 1.4.3.16). Catalysed by L-aspartate oxidase: Pmen_1466.
L-Asparagine => L-Aspartate. L-Asparagine + H2O <=> L-Aspartate + Ammonia (R00485, EC 3.5.1.1). Catalysed by L-asparaginase: Pmen_0136.
L-Aspartate => Fumarate. L-Aspartate <=> Fumarate + Ammonia (R00490, EC 4.3.1.1). Catalysed by aspartate ammonia-lyase: Pmen_0128.
L-Aspartate <=> L-Asparagine. ATP + L-Aspartate + L-Glutamine + H2O <=> AMP + Diphosphate + L-Asparagine + L-Glutamate (R00578, EC 6.3.5.4). Catalysed by asparagine synthase (glutamine-hydrolysing): Pmen_2955.
L-Aspartate => N6-(1,2-Dicarboxyethyl)-AMP. GTP + IMP + L-Aspartate <=> GDP + Orthophosphate + N6-(1,2-Dicarboxyethyl)-AMP (R01135, EC 6.3.4.4). Catalysed by adenylosuccinate synthase: Pmen_0641.
N6-(1,2-Dicarboxyethyl)-AMP => Fumarate. N6-(1,2-Dicarboxyethyl)-AMP <=> Fumarate + AMP (R01083, EC 4.3.2.2). Catalysed by adenylosuccinate lyase: Pmen_2402.
L-Aspartate => N-Carbamoyl-L-aspartate. Carbamoyl phosphate + L-Aspartate <=> Orthophosphate + N-Carbamoyl-L-aspartate (R01397, EC 2.1.3.2). Catalysed by aspartate carbamoyltransferase catalytic subunit: Pmen_0397.
L-Aspartate => N-(L-Arginino)succinate. ATP + L-Citrulline + L-Aspartate <=> AMP + Diphosphate + N-(L-Arginino)succinate (R01954, EC 6.3.4.5). Catalysed by argininosuccinate synthase: Pmen_1394.
N-(L-Arginino)succinate => Fumarate. N-(L-Arginino)succinate <=> Fumarate + L-Arginine (R01086, EC 4.3.2.1). Catalysed by argininosuccinate lyase: Pmen_0277.

[Compounds on the reference map, across all species]
Ammonia; Pyruvate; L-Glutamate; 2-Oxoglutarate; Oxaloacetate; L-Alanine; Succinate; L-Aspartate; L-Glutamine; Fumarate; L-Asparagine; Citrate; Carbamoyl phosphate; Succinate semialdehyde; 4-Aminobutanoate; D-Glucosamine 6-phosphate; D-Aspartate; N-Carbamoyl-L-aspartate; 2-Oxoglutaramate; N-Acetyl-L-aspartate; 2-Oxosuccinamate; 5-Phosphoribosylamine; N-(L-Arginino)succinate; N6-(1,2-Dicarboxyethyl)-AMP; (S)-1-Pyrroline-5-carboxylate; N-Acetylaspartylglutamate; beta-Citryl-L-glutamate; N-Acetylaspartylglutamylglutamate

[Related pathways]
Glycolysis / Gluconeogenesis; Citrate cycle (TCA cycle); Arginine biosynthesis; Purine metabolism; Pyrimidine metabolism; Glycine, serine and threonine metabolism; Monobactam biosynthesis; Lysine biosynthesis; Arginine and proline metabolism; Histidine metabolism; beta-Alanine metabolism; Cyanoamino acid metabolism; D-Amino acid metabolism; Glutathione metabolism; Amino sugar and nucleotide sugar metabolism; Pyruvate metabolism; Glyoxylate and dicarboxylate metabolism; Butanoate metabolism; C5-Branched dibasic acid metabolism; Nicotinate and nicotinamide metabolism; Pantothenate and CoA biosynthesis; Porphyrin metabolism; Nitrogen metabolism
